One subsystem of EMBL GEMs Streptomyces virginiae NRRL ISP 5094, a genome-scale metabolic model of Streptomyces virginiae NRRL ISP 5094: 4 reactions and 3 genes.
The model file names no subsystems; reactions are grouped by the subsystem or pathway that their identifiers have in BiGG, VMH, KEGG or MetaCyc, so a group may be only a fragment of its pathway.

1. Nicotinate-mononucleotide adenylyltransferase, EC 6.3.5.1
   ATP + Deamino-NAD+ + L-Glutamine + H2O -> AMP + L-Glutamate + H+ + NAD+ + Diphosphate  (cytosol)
   Genes: WP_030833245.1 or WP_030901736.1

2. Nicotinamide ribonucleotide phosphohydrolase, EC 3.1.3.5
   H2O + NMN -> Phosphate + N Ribosylnicotinamide C11H15N2O5  (cytosol)
   Genes: WP_030899220.1

3. Nucleotide phosphatase, EC 2.4.2.1
   H+ + Nicotinate + Alpha-D-Ribose 1-phosphate -> Phosphate + Nicotinate D-ribonucleoside  (cytosol)

4. Nicotinate D-ribonucleotide synthase (ATP), EC 2.7.1.173
   ATP + Nicotinate D-ribonucleoside -> ADP + H+ + Nicotinate D-ribonucleotide  (cytosol)
   Genes: WP_030899220.1

Subsystem: NAD Metabolism